One subsystem of EMBL GEMs Comamonas serinivorans DSM 26136, a genome-scale metabolic model of Comamonas serinivorans DSM 26136: 3 reactions and 2 genes.
The model file names no subsystems; reactions are grouped by the subsystem or pathway that their identifiers have in BiGG, VMH, KEGG or MetaCyc, so a group may be only a fragment of its pathway.

- Nicotinamide adenine dinucleotide + R Acetoin => H+ + Nicotinamide adenine dinucleotide - reduced + Diacetyl in the cytosol. Acetoin dehydrogenase (EC 1.1.1.303), encoded by WP_087283513.1.
- Nicotinamide adenine dinucleotide phosphate + R Acetoin => H+ + Nicotinamide adenine dinucleotide phosphate - reduced + Diacetyl in the cytosol. Acetoin dehydrogenase, encoded by WP_087283513.1.
- CO2 + H2O <=> H+ + Bicarbonate in the cytosol. HCO3 equilibration reaction (EC 4.2.1.1), encoded by WP_087283546.1 (can also be spontaneous).

Genes: WP_087283513.1, WP_087283546.1

Subsystem: Butanoate metabolism